# Cell wall organisation > pectin > modification and degradation > pectin acetylation > pectin acetylesterase (PAE)

Organism: Arabidopsis thaliana
Source: MapMan bin assignment (MapMan store resource 532)

Genes assigned to this bin (12):
- AT1G09550 (Pectinacetylesterase family protein)
- AT1G57590 (Pectinacetylesterase family protein)
- AT2G46930 (Pectinacetylesterase family protein)
- AT3G05910 (Pectinacetylesterase family protein)
- AT3G09405 (Pectinacetylesterase family protein)
- AT3G09410 (Pectinacetylesterase family protein)
- AT3G62060 (Pectinacetylesterase family protein)
- AT4G19410 (Pectinacetylesterase family protein)
- AT4G19420 (Pectinacetylesterase family protein)
- AT5G23870 (Pectinacetylesterase family protein)
- AT5G26670 (Pectinacetylesterase family protein)
- AT5G45280 (Pectinacetylesterase family protein)

Identifier: 21.3.5.4.3
Parent bin: Cell wall organisation > pectin > modification and degradation > pectin acetylation
